Organism: Gossypium raimondii
Source: PlantRegMap
Method: promoter scan with the factor's binding motif, no further support

Genes with the motif in their promoter (360):
Gorai.007G206300, Gorai.008G192900, Gorai.005G205400, Gorai.009G381300, Gorai.006G022200, Gorai.007G268500, Gorai.009G036400, Gorai.009G095500, Gorai.010G196500, Gorai.007G131900, Gorai.013G049300, Gorai.007G077300, Gorai.012G164200, Gorai.006G265800, Gorai.002G113000, Gorai.011G258000, Gorai.010G072700, Gorai.011G290700, Gorai.012G024700, Gorai.002G253700, Gorai.007G140000, Gorai.007G227800, Gorai.011G261400, Gorai.008G039500, Gorai.013G014900,
Gorai.001G216600, Gorai.012G134900, Gorai.011G228900, Gorai.009G190200, Gorai.009G406100, Gorai.007G340200, Gorai.002G186700, Gorai.007G143200, Gorai.003G135300, Gorai.007G184400, Gorai.001G099800, Gorai.003G157400, Gorai.003G184800, Gorai.003G130800, Gorai.007G324400, Gorai.003G040700, Gorai.010G009900, Gorai.013G030000, Gorai.012G180000, Gorai.013G167800, Gorai.006G116500, Gorai.012G001300, Gorai.008G008100, Gorai.007G193000, Gorai.007G236800,
Gorai.005G154900, Gorai.006G272000, Gorai.001G062200, Gorai.010G037100, Gorai.002G221500, Gorai.007G017000, Gorai.011G050200, Gorai.002G033200, Gorai.003G057600, Gorai.009G247000, Gorai.011G020800, Gorai.012G055400, Gorai.004G174400, Gorai.004G153900, Gorai.011G210700, Gorai.012G108100, Gorai.004G019400, Gorai.009G443400, Gorai.004G196700, Gorai.006G150900, Gorai.008G185600, Gorai.005G019600, Gorai.006G202300, Gorai.008G018100, Gorai.010G059800,
Gorai.013G241600, Gorai.007G126000, Gorai.010G050900, Gorai.011G160000, Gorai.008G267900, Gorai.010G010900, Gorai.006G271900, Gorai.007G138200, Gorai.005G233700, Gorai.003G079300, Gorai.002G053200, Gorai.001G000500, Gorai.004G209300, Gorai.013G128000, Gorai.011G093300, Gorai.005G230900, Gorai.006G020500, Gorai.006G234500, Gorai.009G340800, Gorai.013G100400, Gorai.012G179800, Gorai.007G047700, Gorai.005G205300, Gorai.011G019100, Gorai.005G194300,
Gorai.008G196800, Gorai.009G151400, Gorai.009G102900, Gorai.001G233100, Gorai.013G201900, Gorai.009G266000, Gorai.013G157300, Gorai.002G157200, Gorai.001G246600, Gorai.004G069000, Gorai.007G351600, Gorai.007G376300, Gorai.013G062700, Gorai.006G251200, Gorai.007G346700, Gorai.001G093100, Gorai.009G274500, Gorai.007G005200, Gorai.005G137100, Gorai.011G149400, Gorai.003G150400, Gorai.012G158400, Gorai.012G041600, Gorai.006G168000, Gorai.005G069800,
Gorai.002G100700, Gorai.002G207100, Gorai.006G139600, Gorai.012G106500, Gorai.006G101200, Gorai.011G270400, Gorai.003G081300, Gorai.013G170300, Gorai.004G027600, Gorai.004G049400, Gorai.003G133300, Gorai.012G182900, Gorai.006G090200, Gorai.009G071100, Gorai.002G140500, Gorai.009G424100, Gorai.011G043300, Gorai.009G152300, Gorai.012G135600, Gorai.013G180600, Gorai.006G201400, Gorai.011G011600, Gorai.004G201500, Gorai.011G112400, Gorai.001G204700,
Gorai.002G077800, Gorai.002G254300, Gorai.004G192300, Gorai.005G026100, Gorai.007G223600, Gorai.001G198200, Gorai.008G152000, Gorai.009G034400, Gorai.006G215700, Gorai.013G126700, Gorai.005G097000, Gorai.010G194900, Gorai.011G020700, Gorai.008G044700, Gorai.004G067700, Gorai.010G188300, Gorai.007G216200, Gorai.007G325400, Gorai.006G157200, Gorai.004G094500, Gorai.005G191200, Gorai.003G080100, Gorai.012G145600, Gorai.012G034100, Gorai.012G133400,
Gorai.013G110700, Gorai.005G136200, Gorai.002G249100, Gorai.003G008200, Gorai.004G152500, Gorai.001G002800, Gorai.005G246700, Gorai.012G095500, Gorai.002G181400, Gorai.003G086000, Gorai.011G127000, Gorai.011G020600, Gorai.009G094100, Gorai.008G298400, Gorai.009G219100, Gorai.009G209200, Gorai.002G001500, Gorai.010G098000, Gorai.009G345700, Gorai.009G266100, Gorai.009G345900, Gorai.008G068400, Gorai.001G235600, Gorai.004G213300, Gorai.001G037400,
Gorai.007G168200, Gorai.012G018300, Gorai.006G224800, Gorai.004G100500, Gorai.003G172100, Gorai.008G023100, Gorai.008G128100, Gorai.007G008400, Gorai.009G341000, Gorai.002G063100, Gorai.001G104100, Gorai.005G187900, Gorai.006G234600, Gorai.007G325100, Gorai.006G146700, Gorai.004G053200, Gorai.001G040000, Gorai.006G239100, Gorai.009G318900, Gorai.009G151100, Gorai.004G236100, Gorai.009G262400, Gorai.006G211900, Gorai.011G039800, Gorai.006G168100,
Gorai.005G167000, Gorai.006G243900, Gorai.005G218200, Gorai.007G066400, Gorai.002G172700, Gorai.006G162000, Gorai.009G103000, Gorai.008G167800, Gorai.010G223400, Gorai.002G161500, Gorai.001G180300, Gorai.013G180500, Gorai.004G168600, Gorai.005G205700, Gorai.009G116700, Gorai.009G255500, Gorai.008G132300, Gorai.013G073600, Gorai.004G102000, Gorai.012G053500, Gorai.007G289900, Gorai.010G163900, Gorai.007G165600, Gorai.004G021900, Gorai.010G170900,
Gorai.006G214000, Gorai.009G418300, Gorai.009G012500, Gorai.001G018400, Gorai.005G191300, Gorai.001G215300, Gorai.008G255800, Gorai.009G294300, Gorai.007G316200, Gorai.012G040500, Gorai.001G213800, Gorai.005G118400, Gorai.003G127000, Gorai.003G059500, Gorai.006G210800, Gorai.004G150900, Gorai.013G236400, Gorai.009G422300, Gorai.006G189100, Gorai.001G043400, Gorai.011G044700, Gorai.013G188200, Gorai.008G265200, Gorai.005G105000, Gorai.011G150500,
Gorai.006G179400, Gorai.013G197700, Gorai.001G227900, Gorai.001G252100, Gorai.005G183600, Gorai.011G005000, Gorai.012G179100, Gorai.009G410900, Gorai.006G000400, Gorai.008G032500, Gorai.002G114600, Gorai.002G254200, Gorai.007G202100, Gorai.001G055100, Gorai.011G081200, Gorai.009G286800, Gorai.009G195300, Gorai.005G252600, Gorai.007G297400, Gorai.003G151900, Gorai.006G226500, Gorai.009G404100, Gorai.004G225800, Gorai.002G231300, Gorai.007G181200,
Gorai.006G127900, Gorai.007G316300, Gorai.008G159800, Gorai.007G324700, Gorai.009G201100, Gorai.007G169200, Gorai.009G432500, Gorai.009G133000, Gorai.011G143200, Gorai.007G021700, Gorai.009G105900, Gorai.001G200000, Gorai.002G097400, Gorai.013G120600, Gorai.011G039900, Gorai.009G325200, Gorai.007G217100, Gorai.003G068100, Gorai.004G215600, Gorai.004G209200, Gorai.006G096900, Gorai.007G305300, Gorai.007G338200, Gorai.001G037100, Gorai.001G163200,
Gorai.011G074400, Gorai.005G134400, Gorai.013G220100, Gorai.005G196400, Gorai.010G037600, Gorai.009G336200, Gorai.004G104100, Gorai.001G052800, Gorai.009G399100, Gorai.007G316700, Gorai.012G010600, Gorai.002G229600, Gorai.006G052500, Gorai.005G073400, Gorai.006G199000, Gorai.009G222500, Gorai.010G107200, Gorai.N011200, Gorai.002G117500, Gorai.011G096000, Gorai.008G288800, Gorai.008G216400, Gorai.013G087800, Gorai.003G175000, Gorai.009G119700,
Gorai.009G033700, Gorai.008G004000, Gorai.011G127700, Gorai.010G166600, Gorai.013G154400, Gorai.009G260100, Gorai.007G155900, Gorai.003G007800, Gorai.004G083800, Gorai.009G295700

Regulon: Gorai.007G202500 targets
